Malonyl-CoA biosynthesis in Ferrimonas lipolytica

Class: Lipid metabolism. Proteins placed by automatic annotation (unreviewed entries).

Sub-pathway: malonyl-CoA from acetyl-CoA
Step 1 of 1: biotin carboxylase (EC 6.3.4.14). Genes: accC (HER31_17890, A0A6H1UJ21)
  N(6)-biotinyl-L-lysyl-[protein] + hydrogencarbonate + ATP = N(6)-carboxybiotinyl-L-lysyl-[protein] + ADP + phosphate + H(+) [RHEA:13501]
Step 1 of 1: acetyl-CoA carboxytransferase (EC 2.1.3.15). Genes: accD (HER31_10000, A0A6H1UEC5), accA (HER31_11105, A0A6H1UFH4)
  N(6)-carboxybiotinyl-L-lysyl-[protein] + acetyl-CoA = N(6)-biotinyl-L-lysyl-[protein] + malonyl-CoA [RHEA:54728]
